A KEGG organism pathway
Organism: Thermofilum adornatum 1505 (Prokaryotes > Archaea > Thermoproteota > Thermofilum)
Projected from a reference pathway through KEGG orthologs, so not all of it need apply to this organism.

Reaction sequence 1 (genes listed for only part of it):
1) alpha-D-Glucose => alpha-D-Glucose 6-phosphate. ATP + alpha-D-Glucose <=> ADP + alpha-D-Glucose 6-phosphate (R01786, EC 2.7.1.2). Catalysed by glucokinase: TCARB_0273.
2) alpha-D-Glucose 6-phosphate <=> D-Glucose 1-phosphate. Reaction R00959. No gene is listed for this step.
3) D-Glucose 1-phosphate <=> UDP-glucose. UTP + D-Glucose 1-phosphate <=> Diphosphate + UDP-glucose (R00289, EC 2.7.7.9). Catalysed by UTP--glucose-1-phosphate uridylyltransferase: TCARB_1239.

Reaction sequence 2:
1) alpha-D-Galactose => alpha-D-Galactose 1-phosphate. ATP + alpha-D-Galactose <=> ADP + alpha-D-Galactose 1-phosphate (R01092, EC 2.7.1.6). Catalysed by galactokinase: TCARB_0428.
2) alpha-D-Galactose 1-phosphate <=> UDP-alpha-D-galactose. UDP-glucose + alpha-D-Galactose 1-phosphate <=> D-Glucose 1-phosphate + UDP-alpha-D-galactose (R00955, EC 2.7.7.12). Catalysed by UDPglucose--hexose-1-phosphate uridylyltransferase: TCARB_0426, TCARB_1507.

Reaction sequence 3 (genes listed for only part of it):
1) D-Fructose 6-phosphate <=> D-Mannose 6-phosphate. D-Mannose 6-phosphate <=> D-Fructose 6-phosphate (R00772, EC 5.3.1.8). Catalysed by glucose/mannose-6-phosphate isomerase: TCARB_1954.
2) D-Mannose 6-phosphate <=> D-Mannose 1-phosphate. Reaction R01818. No gene is listed for this step.
3) D-Mannose 1-phosphate <=> GDP-mannose. GTP + D-Mannose 1-phosphate <=> Diphosphate + GDP-mannose (R00885, EC 2.7.7.13). Catalysed by mannose-1-phosphate guanylyltransferase: TCARB_0198, TCARB_1381.

Further reactions:
D-Fructose 6-phosphate => D-Glucosamine 6-phosphate. L-Glutamine + D-Fructose 6-phosphate <=> L-Glutamate + D-Glucosamine 6-phosphate (R00768, EC 2.6.1.16). Catalysed by glutamine---fructose-6-phosphate transaminase (isomerizing): TCARB_1354, TCARB_0407.
UDP-glucose <=> UDP-alpha-D-galactose (R00291, EC 5.1.3.2). Catalysed by UDP-glucose 4-epimerase: TCARB_0484, TCARB_0883.
UDP-N-acetyl-alpha-D-glucosamine <=> UDP-N-acetyl-D-mannosamine (R00420, EC 5.1.3.14). Catalysed by UDP-N-acetylglucosamine 2-epimerase (non-hydrolysing): TCARB_0690.
N-Acetyl-D-glucosamine 6-phosphate => D-Glucosamine 6-phosphate. N-Acetyl-D-glucosamine 6-phosphate + H2O <=> D-Glucosamine 6-phosphate + Acetate (R02059, EC 3.5.1.25). Catalysed by N-acetylglucosamine-6-phosphate deacetylase: TCARB_0406.
alpha-D-Glucose 6-phosphate <=> beta-D-Fructose 6-phosphate (R02740, EC 5.3.1.9). Catalysed by glucose/mannose-6-phosphate isomerase: TCARB_1954.
alpha-D-Glucose 6-phosphate <=> D-Fructose 6-phosphate (R13199, EC 5.3.1.9). Catalysed by glucose/mannose-6-phosphate isomerase: TCARB_1954.
D-Mannose => D-Mannose 6-phosphate. Protein N(pi)-phospho-L-histidine + D-Mannose <=> Protein histidine + D-Mannose 6-phosphate (R02630, EC 2.7.1.191). Catalysed by mannose PTS system EIIA component: TCARB_0411; mannose PTS system EIID component: TCARB_0413.

Other genes on the map:
TCARB_0689: UDP-glucose dehydrogenase [K02472; EC 1.1.1.336]
TCARB_0216: putative acetyltransferase [K13018; EC 2.3.1.201]
TCARB_1378: UDP-4-amino-4-deoxy-L-arabinose--oxoglutarate aminotransferase [K13010; EC 2.6.1.102]

The pathway described above: Amino sugar and nucleotide sugar metabolism - Thermofilum adornatum 1505
KEGG pathway tcb00520
Class: Metabolism > Glycan biosynthesis and metabolism

Modules complete in this genome:
UDP-Glc biosynthesis, Glc => UDP-Glc (M00549)
UDP-Gal biosynthesis, Gal => UDP-Gal (M00554)
GDP-Man biosynthesis, Fru-6P => GDP-Man (M01000)
